Base excision repair - Telluria mixta
KEGG pathway tmj03410
Organism: Telluria mixta (Prokaryotes > Bacteria > Betaproteobacteria > Telluria)
Derived from the reference map by orthology, which does not show that the pathway is active here.
Class: Genetic Information Processing > Replication and repair

Base excision repair (BER) is the predominant DNA damage repair pathway for the processing of small base lesions, derived from oxidation and alkylation damages. BER is normally defined as DNA repair initiated by lesion-specific DNA glycosylases and completed by either of the two sub-pathways: short-patch BER where only one nucleotide is replaced and long-patch BER where 2-13 nucleotides are replaced. Each sub-pathway of BER relies on the formation of protein complexes that assemble at the site of the DNA lesion and facilitate repair in a coordinated fashion. This process of complex formation appears to provide an increase in specificity and efficiency to the BER pathway, thereby facilitating the maintenance of genome integrity by preventing the accumulation of highly toxic repair intermediates.

## Genes
nth (P0M04_02650): endonuclease III [K10773; EC 3.2.2.-, 4.2.99.18]
P0M04_17850: uracil-DNA glycosylase [K03648; EC 3.2.2.27]
mutY (P0M04_06865): A/G-specific adenine glycosylase [K03575; EC 3.2.2.31]
P0M04_12330: DNA-3-methyladenine glycosylase [K03652; EC 3.2.2.21]
mutM (P0M04_06855): bifunctional DNA-formamidopyrimidine glycosylase/DNA-(apurinic or apyrimidinic site) lyase [K10563; EC 3.2.2.23, 4.2.99.18]
P0M04_05790: endonuclease [K05522; EC 3.2.2.-, 4.2.99.18]
P0M04_14850: DNA-3-methyladenine glycosylase 2 [K01247; EC 3.2.2.21]
P0M04_30770: DNA-3-methyladenine glycosylase 2 family protein [K01247; EC 3.2.2.21]
P0M04_06035: DNA-3-methyladenine glycosylase I [K01246; EC 3.2.2.20]
P0M04_12535: DNA-3-methyladenine glycosylase I [K01246; EC 3.2.2.20]
P0M04_11385: UdgX family uracil-DNA binding protein [K21929; EC 3.2.2.27]
P0M04_31280: uracil-DNA glycosylase [K21929; EC 3.2.2.27]
xth (P0M04_00130): exodeoxyribonuclease III [K01142; EC 3.1.11.2]
P0M04_04705: exodeoxyribonuclease III [K01142; EC 3.1.11.2]
xth (P0M04_25760): exodeoxyribonuclease III [K01142; EC 3.1.11.2]
polA (P0M04_04165): DNA polymerase I [K02335; EC 2.7.7.7]
recJ (P0M04_27715): single-stranded-DNA-specific exonuclease RecJ [K07462; EC 3.1.-.-]
ligA (P0M04_21655): NAD-dependent DNA ligase LigA [K01972; EC 6.5.1.2]
